AGORA2 Bacteroides stercoris ERR2230103: Terpenoid backbone biosynthesis
Organism: Bacteroides stercoris ERR2230103
12 reactions and 8 genes.

1. 1-deoxy-D-xylulose 5-phosphate synthase, EC 4.1.3.37
   Glyceraldehyde 3-phosphate + proton + Pyruvate => Carbon dioxide + 1-deoxy-D-xylulose 5-phosphate  (cytosol)
   Genes: ERR2230103.contigs.RAST.CDS.59 or ERR2230103.contigs.RAST.CDS.1100

2. 1-deoxy-D-xylulose reductoisomerase, reversible, EC 1.1.1.267
   1-deoxy-D-xylulose 5-phosphate + proton + Nicotinamide adenine dinucleotide phosphate - reduced <=> 2-C-methyl-D-erythritol 4-phosphate + Nicotinamide adenine dinucleotide phosphate  (cytosol)
   Genes: ERR2230103.contigs.RAST.CDS.3076

3. 2-C-methyl-D-erythritol 4-phosphate cytidylyltransferase, EC 2.7.7.60
   2-C-methyl-D-erythritol 4-phosphate + CTP + proton => 4-(cytidine 5-diphospho)-2-C-methyl-D-erythritol + Diphosphate  (cytosol)
   Genes: ERR2230103.contigs.RAST.CDS.3260

4. 4-(cytidine 5-diphospho)-2-C-methyl-D-erythritol kinase, EC 2.7.1.148
   4-(cytidine 5-diphospho)-2-C-methyl-D-erythritol + ATP => 2-phospho-4-(cytidine 5-diphospho)-2-C-methyl-D-erythritol + ADP + proton  (cytosol)
   Genes: ERR2230103.contigs.RAST.CDS.1830

5. 2-C-methyl-D-erythritol 2,4-cyclodiphosphate synthase, EC 4.6.1.12
   2-phospho-4-(cytidine 5-diphospho)-2-C-methyl-D-erythritol => 2-C-methyl-D-erythritol 2,4-cyclodiphosphate + CMP  (cytosol)
   Genes: ERR2230103.contigs.RAST.CDS.3191

6. 2C-methyl-D-erythritol 2,4 cyclodiphosphate dehydratase, EC 1.17.7.1
   2-C-methyl-D-erythritol 2,4-cyclodiphosphate + Nicotinamide adenine dinucleotide - reduced => 1-hydroxy-2-methyl-2-(E)-butenyl 4-diphosphate + Water + Nicotinamide adenine dinucleotide  (cytosol)
   Genes: ERR2230103.contigs.RAST.CDS.1251

7. 1-hydroxy-2-methyl-2-(E)-butenyl 4-diphosphate reductase (dmpp), EC 1.17.1.2
   1-hydroxy-2-methyl-2-(E)-butenyl 4-diphosphate + proton + Nicotinamide adenine dinucleotide - reduced => Dimethylallyl diphosphate + Water + Nicotinamide adenine dinucleotide  (cytosol)
   Genes: ERR2230103.contigs.RAST.CDS.3017

8. 4-hydroxy-3-methylbut-2-enyl diphosphate reductase (NADP), reversible, EC 1.17.1.2
   1-hydroxy-2-methyl-2-(E)-butenyl 4-diphosphate + proton + Nicotinamide adenine dinucleotide phosphate - reduced <=> Dimethylallyl diphosphate + Water + Nicotinamide adenine dinucleotide phosphate  (cytosol)
   Genes: ERR2230103.contigs.RAST.CDS.3017

9. 1-hydroxy-2-methyl-2-(E)-butenyl 4-diphosphate reductase (ipdp), EC 1.17.1.2
   1-hydroxy-2-methyl-2-(E)-butenyl 4-diphosphate + proton + Nicotinamide adenine dinucleotide - reduced => Water + Isopentenyl diphosphate + Nicotinamide adenine dinucleotide  (cytosol)
   Genes: ERR2230103.contigs.RAST.CDS.3017

10. all-trans-Heptaprenyltransferase, EC 2.5.1.90
   all-trans-Heptaprenyl diphosphate + Isopentenyl diphosphate => all-trans-Octaprenyl diphosphate + Diphosphate  (cytosol)

11. prenyl transferase, EC 2.5.1.30
   Farnesyl diphosphate + 4 Isopentenyl diphosphate => all-trans-Heptaprenyl diphosphate + 4 Diphosphate  (cytosol)

12. isopentenyl-diphosphateNAD(P)+ oxidoreductase, EC 1.17.1.2
   1-hydroxy-2-methyl-2-(E)-butenyl 4-diphosphate + proton + Nicotinamide adenine dinucleotide phosphate - reduced => Water + Isopentenyl diphosphate + Nicotinamide adenine dinucleotide phosphate  (cytosol)
   Genes: ERR2230103.contigs.RAST.CDS.3017

Genes: ERR2230103.contigs.RAST.CDS.1830, ERR2230103.contigs.RAST.CDS.3017, ERR2230103.contigs.RAST.CDS.3076, ERR2230103.contigs.RAST.CDS.59, ERR2230103.contigs.RAST.CDS.1100, ERR2230103.contigs.RAST.CDS.1251, ERR2230103.contigs.RAST.CDS.3191, ERR2230103.contigs.RAST.CDS.3260